# NOD-like receptor signaling pathway - Pterocles gutturalis (yellow-throated sandgrouse)
KEGG pathway pguu04621
Organism: Pterocles gutturalis (yellow-throated sandgrouse) (Eukaryotes > Animals > Birds > other Neoaves)
Derived from the reference map by orthology, which does not show that the pathway is active here.
Class: Organismal Systems > Immune system

## Interactions and regulation (reference wiring, genes placed by orthology)
  SUGT1 activates NOD1.
  NOD1 activates ATG16L1 and 104470802 [RIPK2]/104471636 [RIPK2].
  ATG16L1 binds ATG5.
  ATG16L1 activates GABARAPL2 group (GABARAPL2, MAP1LC3B, MAP1LC3C, MAP1LC3A, 104471860 [GABARAP], 104471574 [MAP1LC]).
  ATG5 activates GABARAPL2 group.
  104470802 [RIPK2]/104471636 [RIPK2] activates TAB1/TAB2/TAB3 and TRAF3.
  TRAF3 activates IKBKE.
  IKBKE binds TBK1 and TANK.
  TAB1/TAB2/TAB3 binds MAP3K7.
  MAP3K7 activates CHUK/IKBKB, MAPK1, MAPK9/104468340 [JNK] and MAPK14 group (MAPK14, 104458907 [P38], 104463385 [P38], 104472245 [P38]) by phosphorylation.
  CHUK/IKBKB phosphorylates NFKBIA.
  NFKBIA dissociates from 104469630 [NFKB1]/104470440 [NFKB1].
  104469630 [NFKB1]/104470440 [NFKB1] activates IL1B, IL18, IL6, 104459635 [IL8]/104460427 [IL8]/104471684 [IL8] and CCL5.
  MAPK1 activates JUN by phosphorylation.
  JUN activates IL1B, IL18, IL6, 104459635 [IL8]/104460427 [IL8]/104471684 [IL8] and CCL5.
  MAPK14 group activates JUN by phosphorylation.
  MAPK9/104468340 [JNK] activates JUN by phosphorylation.
  XIAP activates 104470802 [RIPK2]/104471636 [RIPK2] by ubiquitination.
  104467822 [BIRC2_3] activates 104470802 [RIPK2]/104471636 [RIPK2] by ubiquitination.
  CARD9 activates 104470802 [RIPK2]/104471636 [RIPK2].
  TRAF5/TRAF6/104465418 [TRAF2] activates 104470802 [RIPK2]/104471636 [RIPK2].
  TNFAIP3 activates 104470802 [RIPK2]/104471636 [RIPK2].
  NLRX1 inhibits 104470015 [MAVS].
  104470015 [MAVS] activates TRAF3.
  ATP activates P2RX7.
  Calcium cation activates GPRC6A/104467239 [CASR].
  GPRC6A/104467239 [CASR] activates PLCB4/PLCB2.
  PLCB4/PLCB2 activates D-myo-Inositol 1,4,5-trisphosphate.
  D-myo-Inositol 1,4,5-trisphosphate activates ITPR1/ITPR3/104469213 [ITPR2].
  ITPR1/ITPR3/104469213 [ITPR2] activates Calcium cation.
  RNASEL activates DHX33.
  DHX33 binds 104470015 [MAVS].
  104470015 [MAVS] binds MFN1/MFN2.
  CASP8/104459593 [CASP8] activates 104471583 [CASP1].
  CASP8/104459593 [CASP8] binds FADD.
  TLR4 activates TICAM1 and MYD88.
  MYD88 activates 104461023 [IRAK4].
  104461023 [IRAK4] binds TRAF6.
  104464582 [IFNA]/104472443 [IFNA] activates IFNAR1/IFNAR2.
  IFNAR1/IFNAR2 activates 104469294 [JAK1].
  104469294 [JAK1] activates STAT1.
  NAMPT activates CYBB.
  L-Homocysteine activates CYBB.
  RIPK1 activates DNM1L.
  TXNIP binds TXN2/104463651 [TXN]/104469847 [TXN].
  SUGT1 binds HSP90AB1/104459046 [HSP90A].
  NFKBIA activates 104469630 [NFKB1]/104470440 [NFKB1] by dissociation.
  104471583 [CASP1] activates IL1B and IL18.
  104466461 [NLRP12] inhibits 104469630 [NFKB1]/104470440 [NFKB1].
  RHOA/104466149 [RHOA] activates PKN2.
  STING1 activates TBK1.
  TBK1 activates 104469630 [NFKB1]/104470440 [NFKB1].
  104469630 [NFKB1]/104470440 [NFKB1] activates 104464582 [IFNA]/104472443 [IFNA].

## Genes
  NOD1 (104459034): nucleotide-binding oligomerization domain-containing protein 1 [K08727]
  104470802: receptor-interacting serine/threonine-protein kinase 2-like [K08846; EC 2.7.11.1]
  104471636: receptor-interacting serine/threonine-protein kinase 2-like [K08846; EC 2.7.11.1]
  CHUK (104457773): inhibitor of nuclear factor kappa-B kinase subunit alpha [K04467; EC 2.7.11.10]
  IKBKB (104458456): inhibitor of nuclear factor kappa-B kinase subunit beta [K07209; EC 2.7.11.10]
  NFKBIA (104463563): NF-kappa-B inhibitor alpha [K04734]
  104469630: nuclear factor NF-kappa-B p105 subunit-like [K02580]
  104470440: nuclear factor NF-kappa-B p105 subunit [K02580]
  IL1B (104467681): LOW QUALITY PROTEIN: interleukin-1 beta [K04519]
  IL18 (104459607): interleukin-18 [K05482]
  IL6 (104459984): interleukin-6 [K05405]
  104459635: interleukin-8-like [K10030]
  104460427: interleukin-8 isoform X1 [K10030]
  104471684: growth-regulated alpha protein-like [K10030]
  CCL5 (104466179): C-C motif chemokine 5 [K12499]
  MAP3K7 (104468054): mitogen-activated protein kinase kinase kinase 7 isoform X1 [K04427; EC 2.7.11.25]
  TAB1 (104467799): TGF-beta-activated kinase 1 and MAP3K7-binding protein 1 [K04403]
  TAB2 (104461660): LOW QUALITY PROTEIN: TGF-beta-activated kinase 1 and MAP3K7-binding protein 2 [K04404]
  TAB3 (104462361): TGF-beta-activated kinase 1 and MAP3K7-binding protein 3 [K12793]
  MAPK1 (104459028): mitogen-activated protein kinase 1 [K04371; EC 2.7.11.24]
  MAPK9 (104463869): mitogen-activated protein kinase 9 isoform X1 [K04440; EC 2.7.11.24]
  104468340: mitogen-activated protein kinase 10-like [K04440; EC 2.7.11.24]
  104458907: mitogen-activated protein kinase 12-like [K04441; EC 2.7.11.24]
  104463385: mitogen-activated protein kinase 13-like [K04441; EC 2.7.11.24]
  MAPK14 (104463386): mitogen-activated protein kinase 14 [K04441; EC 2.7.11.24]
  104472245: mitogen-activated protein kinase 11-like [K04441; EC 2.7.11.24]
  JUN (104462033): transcription factor AP-1 [K04448]
  ATG16L1 (104458392): autophagy-related protein 16-1 isoform X1 [K17890]
  ATG5 (104468250): autophagy protein 5 [K08339]
  GABARAPL2 (104465292): gamma-aminobutyric acid receptor-associated protein-like 2 [K08341]
  104471860: gamma-aminobutyric acid receptor-associated protein-like 1 [K08341]
  MAP1LC3B (104464148): microtubule-associated proteins 1A/1B light chain 3B [K10435]
  MAP1LC3C (104467262): microtubule-associated proteins 1A/1B light chain 3C [K10435]
  MAP1LC3A (104468405): microtubule-associated proteins 1A/1B light chain 3A [K10435]
  104471574: microtubule-associated proteins 1A/1B light chain 3C-like [K10435]
  SUGT1 (104468949): suppressor of G2 allele of SKP1 homolog [K12795]
  XIAP (104468931): E3 ubiquitin-protein ligase XIAP [K04725; EC 2.3.2.27]
  ERBIN (104471318): protein LAP2 [K12796]
  104467822: inhibitor of apoptosis protein [K16060]
  104465418: LOW QUALITY PROTEIN: TNF receptor-associated factor 2-like [K03173; EC 2.3.2.27]
  TRAF5 (104458045): TNF receptor-associated factor 5 [K09849]
  TRAF6 (104457452): TNF receptor-associated factor 6 [K03175; EC 2.3.2.27]
  CARD9 (104464637): caspase recruitment domain-containing protein 9 [K12794]
  TNFAIP3 (104470818): tumor necrosis factor alpha-induced protein 3 [K11859; EC 3.4.19.12]
  104470015: LOW QUALITY PROTEIN: mitochondrial antiviral-signaling protein-like [K12648]
  TRAF3 (104470835): TNF receptor-associated factor 3 isoform X1 [K03174]
  TBK1 (104459027): serine/threonine-protein kinase TBK1 [K05410; EC 2.7.11.10]
  IKBKE (104462132): inhibitor of nuclear factor kappa-B kinase subunit epsilon [K07211; EC 2.7.11.10]
  TANK (104470757): TRAF family member-associated NF-kappa-B activator [K12650]
  104464582: interferon beta-like [K05414]
  104472443: interferon epsilon-like [K05414]
  NLRX1 (104470265): NLR family member X1 [K12653]
  104462167: anthrax toxin receptor 1 [K20909]
  104469539: anthrax toxin receptor 1-like [K20909]
  ANTXR2 (104469845): anthrax toxin receptor 2 [K20909]
  104471583: caspase-1-like [K01370; EC 3.4.22.36]
  104471887: apoptosis regulator Bcl-2-like [K02161]
  BCL2L1 (104468903): bcl-2-like protein 1 [K04570]
  CTSB (104462003): cathepsin B [K01363; EC 3.4.22.1]
  PANX1 (104464074): pannexin-1 [K03443]
  P2RX7 (104460271): P2X purinoceptor 7 [K05220]
  TRPM2 (104466806): transient receptor potential cation channel subfamily M member 2 [K04977; EC 3.6.1.13]
  TRPM7 (104463981): transient receptor potential cation channel subfamily M member 7 [K04982; EC 2.7.11.1]
  TRPV2 (104458660): transient receptor potential cation channel subfamily V member 2 [K04971]
  104467239: extracellular calcium-sensing receptor-like [K04612]
  GPRC6A (104468629): G-protein coupled receptor family C group 6 member A [K04622]
  PLCB4 (104464519): 1-phosphatidylinositol 4,5-bisphosphate phosphodiesterase beta-4 [K05858; EC 3.1.4.11]
  PLCB2 (104471147): 1-phosphatidylinositol 4,5-bisphosphate phosphodiesterase beta-2 isoform X1 [K05858; EC 3.1.4.11]
  ITPR1 (104472200): inositol 1,4,5-trisphosphate receptor type 1 [K04958]
  104469213: inositol 1,4,5-trisphosphate receptor type 2 [K04959]
  ITPR3 (104467564): inositol 1,4,5-trisphosphate receptor type 3 [K04960]
  VDAC1 (104469646): voltage-dependent anion-selective channel protein 1 [K05862]
  VDAC2 (104459891): voltage-dependent anion-selective channel protein 2 isoform X1 [K15040]
  VDAC3 (104460026): voltage-dependent anion-selective channel protein 3 isoform X1 [K15041]
  MCU (104470097): LOW QUALITY PROTEIN: calcium uniporter protein, mitochondrial [K20858]
  RNASEL (104465002): 2-5A-dependent ribonuclease [K01165]
  DHX33 (104458134): putative ATP-dependent RNA helicase DHX33 [K17820; EC 5.6.2.6]
  MFN1 (104458345): mitofusin-1 [K21356; EC 3.6.5.-]
  MFN2 (104461842): mitofusin-2 isoform X1 [K06030; EC 3.6.5.-]
  RIPK1 (104458625): receptor-interacting serine/threonine-protein kinase 1 [K02861; EC 2.7.11.1]
  DNM1L (104464309): dynamin-1-like protein [K17065; EC 3.6.5.5]
  NAMPT (104468081): nicotinamide phosphoribosyltransferase [K03462; EC 2.4.2.12]
  CYBB (104458825): cytochrome b-245 heavy chain [K21421; EC 1.-.-.-]
  TXNIP (104458412): thioredoxin-interacting protein [K20910]
  104463651: thioredoxin-like [K03671]
  104469847: thioredoxin [K03671]
  TXN2 (104470809): thioredoxin, mitochondrial [K03671]
  104463851: serine/threonine-protein kinase Nek7 [K20876; EC 2.7.11.34]
  104464986: LOW QUALITY PROTEIN: serine/threonine-protein kinase Nek7-like [K20876; EC 2.7.11.34]
  BRCC3 (104462190): lys-63-specific deubiquitinase BRCC36 [K11864; EC 3.4.19.-]
  104459046: heat shock protein HSP 90-alpha [K04079]
  HSP90AB1 (104460864): LOW QUALITY PROTEIN: heat shock protein HSP 90-beta [K04079]
  PSTPIP1 (104471743): proline-serine-threonine phosphatase-interacting protein 1 [K12804]
  104459593: caspase-8-like [K04398; EC 3.4.22.61]
  CASP8 (104467331): caspase-8 [K04398; EC 3.4.22.61]
  FADD (104460901): LOW QUALITY PROTEIN: FAS-associated death domain protein [K02373]
  104466461: NACHT, LRR and PYD domains-containing protein 3-like [K20865]
  PRKCD (104468186): protein kinase C delta type isoform X1 [K06068; EC 2.7.11.13]
  TP53BP1 (104471449): tumor suppressor p53-binding protein 1 [K20915]
  104466149: rho-related GTP-binding protein RhoC-like [K04513]
  RHOA (104471356): transforming protein RhoA [K04513]
  PKN2 (104463028): serine/threonine-protein kinase N2 [K23691; EC 2.7.11.13]
  YWHAE (104463120): 14-3-3 protein epsilon isoform X1 [K06630]
  IFNAR1 (104468783): interferon alpha/beta receptor 1 [K05130]
  IFNAR2 (104461533): interferon alpha/beta receptor 2 [K05131]
  104469294: LOW QUALITY PROTEIN: tyrosine-protein kinase JAK1-like [K11217; EC 2.7.10.2]
  STAT1 (104457917): LOW QUALITY PROTEIN: signal transducer and activator of transcription 1-alpha/beta [K11220]
  TLR4 (104461937): toll-like receptor 4 [K10160]
  TICAM1 (104462170): TIR domain-containing adapter molecule 1 [K05842]
  MYD88 (104459630): myeloid differentiation primary response protein MyD88 [K04729]
  104461023: LOW QUALITY PROTEIN: interleukin-1 receptor-associated kinase 4-like [K04733; EC 2.7.11.1]
  STING1 (104464809): stimulator of interferon genes protein [K12654]
